# Glyoxylate and dicarboxylate metabolism - Thermobacillus composti
KEGG pathway tco00630
Organism: Thermobacillus composti (Prokaryotes > Bacteria > Bacilli > Thermobacillus)
Derived from the reference map by orthology, which does not show that the pathway is active here.
Class: Metabolism > Carbohydrate metabolism

Glyoxylate cycle (module M00012, partly present):
1) Acetyl-CoA + Oxaloacetate <=> Citrate. Citrate + CoA <=> Acetyl-CoA + H2O + Oxaloacetate (R00351, EC 2.3.3.1, 2.3.3.5). Catalysed by citrate synthase: Theco_2614.
2) Citrate <=> cis-Aconitate. Citrate <=> cis-Aconitate + H2O (R01325, EC 4.2.1.3). Catalysed by aconitate hydratase: Theco_3031.
3) cis-Aconitate <=> Isocitrate. Isocitrate <=> cis-Aconitate + H2O (R01900, EC 4.2.1.3). Catalysed by aconitate hydratase: Theco_3031.
4) Isocitrate => Glyoxylate. Reaction R00479. No gene is listed for this step.
5) Acetyl-CoA + Glyoxylate => (S)-Malate. Reaction R00472 or R00473 then R10612. No gene is listed for this step.
6) (S)-Malate <=> Oxaloacetate. (S)-Malate + NAD+ <=> Oxaloacetate + NADH + H+ (R00342, EC 1.1.1.37). Catalysed by malate dehydrogenase: Theco_2612.

Further reactions:
  Acetyl-CoA => Acetoacetyl-CoA. 2 Acetyl-CoA <=> CoA + Acetoacetyl-CoA (R00238, EC 2.3.1.9). Catalysed by acetyl-CoA C-acetyltransferase: Theco_0414.
  2-Phosphoglycolate => Glycolate. 2-Phosphoglycolate + H2O <=> Glycolate + Orthophosphate (R01334, EC 3.1.3.18). Catalysed by phosphoglycolate phosphatase: Theco_1316, Theco_3374.
  Glycine => L-Serine. 5,10-Methylenetetrahydrofolate + Glycine + H2O <=> Tetrahydrofolate + L-Serine (R00945, EC 2.1.2.1). Catalysed by glycine hydroxymethyltransferase: Theco_3880.
  Glycine => Ammonia. Glycine + Tetrahydrofolate + NAD+ <=> 5,10-Methylenetetrahydrofolate + Ammonia + CO2 + NADH + H+ (R01221, EC 1.4.1.27). Catalysed by dihydrolipoyl dehydrogenase: Theco_1716, Theco_1958.
  L-Glutamate => L-Glutamine. ATP + L-Glutamate + Ammonia <=> ADP + Orthophosphate + L-Glutamine (R00253, EC 6.3.1.2). Catalysed by glutamine synthetase: Theco_1749, Theco_2692.
  D-Glycerate => 2-Phospho-D-glycerate. D-Glycerate + ATP <=> 2-Phospho-D-glycerate + ADP (R08572, EC 2.7.1.165). Catalysed by glycerate 2-kinase: Theco_1693.
  Acetate => Acetyl-CoA. ATP + Acetate + CoA <=> AMP + Diphosphate + Acetyl-CoA (R00235, EC 6.2.1.1). Catalysed by acetyl-CoA synthetase: Theco_2216.
  4-Hydroxy-2-oxoglutarate <=> Pyruvate + Glyoxylate (R00470, EC 4.1.3.42). Catalysed by 2-dehydro-3-deoxyphosphogluconate aldolase / (4S)-4-hydroxy-2-oxoglutarate aldolase: Theco_0515, Theco_3243.
  N-Formylderivatives => Formate. 10-Formyltetrahydrofolate + H2O <=> Formate + Tetrahydrofolate (R00944, EC 3.5.1.10). Catalysed by formyltetrahydrofolate deformylase: Theco_0612.
  N-Formylderivatives => Formate. L-Formylkynurenine + H2O <=> Formate + L-Kynurenine (R01959, EC 3.5.1.9). Catalysed by arylformamidase: Theco_0655.
